One subsystem of Haecon_GEMv0.2 (haecon-GEM), a genome-scale metabolic model of Haemonchus contortus: 9 reactions and 4 genes.

1. ATP:pyridoxal 5'-phosphotransferase, EC 2.7.1.35
   ATP + pyridoxamine => ADP + H+ + pyridoxamine-phosphate  (cytosol)
   Genes: V3C99_003608
   Evidence: PMID 6088736

2. pyridoxamine-5'-phosphate:oxygen oxidoreductase (deaminating), EC 1.4.3.5
   H2O + O2 + pyridoxamine-phosphate => H+ + H2O2 + NH3 + pyridoxal-phosphate  (cytosol)
   Genes: V3C99_001796
   Evidence: PMID 6088736, 9601034

3. pyridoxal-5'-phosphate phosphohydrolase, EC 3.1.3.74
   H2O + pyridoxal-phosphate => Pi + pyridoxal  (cytosol)
   Genes: V3C99_018984
   Evidence: PMID 1322411, 14522954

4. ATP:pyridoxal 5'-phosphotransferase, EC 2.7.1.35
   ATP + pyridoxal => ADP + H+ + pyridoxal-phosphate  (cytosol)
   Genes: V3C99_003608
   Evidence: PMID 6088736

5. pyridoxine:oxygen oxidoreductase (deaminating), EC 1.1.3.12, 1.4.3.5
   H2O2 + pyridoxal <=> O2 + pyridoxine  (cytosol)
   Genes: V3C99_001796
   Evidence: PMID 6088736, 9601034

6. ATP:pyridoxine 5'-phosphotransferase, EC 2.7.1.35
   ATP + pyridoxine => ADP + H+ + pyridoxine-phosphate  (cytosol)
   Genes: V3C99_003608
   Evidence: PMID 6088736

7. pyridoxine 5'-phosphate:oxygen oxidoreductase, EC 1.4.3.5
   O2 + pyridoxine-phosphate => H2O2 + pyridoxal-phosphate  (cytosol)
   Genes: V3C99_001796
   Evidence: PMID 6088736, 9601034

8. pyridoxal:oxygen 4-oxidoreductase, EC 1.2.3.1
   H2O + O2 + pyridoxal => 4-pyridoxate + H2O2  (cytosol)
   Genes: V3C99_007776

9. pyridoxamine:oxygen oxidoreductase (deaminating), EC 1.4.3.5
   H2O + O2 + pyridoxamine => H+ + H2O2 + NH3 + pyridoxal  (cytosol)
   Genes: V3C99_001796
   Evidence: PMID 6088736, 9601034

Genes: V3C99_018984, V3C99_003608, V3C99_001796, V3C99_007776

Subsystem: Vitamin B6 metabolism